Pathway: Sphingolipid metabolism - Gracilinema caldarium
KEGG pathway scd00600
Organism: Gracilinema caldarium (Prokaryotes > Bacteria > Spirochaetota > Gracilinema)
The steps and any description are KEGG's general ones. This genome's genes are matched to them by orthology.
Class: Metabolism > Lipid metabolism

[Reactions]
- Digalactosylceramide => Galactosylceramide. Digalactosylceramide + H2O <=> Galactosylceramide + D-Galactose (R04019, EC 3.2.1.22). Catalysed by alpha-galactosidase: Spica_0299, Spica_2220, Spica_2490.
- Glucosylceramide => N-Acylsphingosine. Glucosylceramide + H2O <=> D-Glucose + N-Acylsphingosine (R01498, EC 3.2.1.45). Catalysed by glucosylceramidase: Spica_2177.
- Lactosylceramide => Glucosylceramide. Lactosylceramide + H2O <=> Glucosylceramide + D-Galactose (R03355, EC 3.2.1.23). Catalysed by beta-galactosidase: Spica_1913.
- Gangliotriaosylceramide-II3 sulfate => Lactosylceramide sulfate. Gangliotriaosylceramide-II3 sulfate + H2O <=> Lactosylceramide sulfate + N-Acetyl-D-galactosamine (R12963, EC 3.2.1.52). Catalysed by hexosaminidase: Spica_1933.
- Globoside => alpha-D-Galactosyl-(1->4)-beta-D-galactosyl-(1->4)-beta-D-glucosyl-(1<->1)-ceramide. alpha-D-Galactosyl-(1->4)-beta-D-galactosyl-(1->4)-beta-D-glucosyl-(1<->1)-ceramide + N-Acetyl-D-galactosamine <=> Globoside + H2O (R04184, EC 3.2.1.52). Catalysed by hexosaminidase: Spica_1933.
- alpha-D-Galactosyl-(1->4)-beta-D-galactosyl-(1->4)-beta-D-glucosyl-(1<->1)-ceramide => Lactosylceramide. alpha-D-Galactosyl-(1->4)-beta-D-galactosyl-(1->4)-beta-D-glucosyl-(1<->1)-ceramide + H2O <=> D-Galactose + Lactosylceramide (R03618, EC 3.2.1.22). Catalysed by alpha-galactosidase: Spica_0299, Spica_2220, Spica_2490.
- N-Acetyl-D-galactosaminyl-(N-acetylneuraminyl)-D-galactosyl-D-glucosylceramide => GM3. N-Acetyl-D-galactosaminyl-(N-acetylneuraminyl)-D-galactosyl-D-glucosylceramide + H2O <=> GM3 + N-Acetyl-D-galactosamine (R04586, EC 3.2.1.52). Catalysed by hexosaminidase: Spica_1933.
- GA2 => Lactosylceramide. GA2 + H2O <=> Lactosylceramide + N-Acetyl-D-galactosamine (R03492, EC 3.2.1.52). Catalysed by hexosaminidase: Spica_1933.
- D-Glucosylsphingosine => Sphingosine. D-Glucosylsphingosine + H2O <=> D-Glucose + Sphingosine (R13178, EC 3.2.1.45). Catalysed by glucosylceramidase: Spica_2177.
